ubiquinol-10 biosynthesis (eukaryotic) in Scytosiphon promiscuus
Subsystem of fwgem Scytosiphon promiscuus MALE, a genome-scale metabolic model of Scytosiphon promiscuus. It holds 4 reactions and 9 genes.

- all-trans-decaprenyl diphosphate + 4-Hydroxybenzoate -> 4-hydroxy-3-decaprenylbenzoate + diphosphate in the cytosol. 4-hydroxybenzoate decaprenyltransferase, encoded by (S_promiscuus_M_contig4_12024_1) or (S_promiscuus_M_contig19_4616_1) or (S_promiscuus_M_contig4_12025_1).
- S-adenosyl-L-methionine + all trans-decaprenyl-2-methoxy-6-1,4-benzoquinol -> H+ + 6-methoxy-3-methyl-2-all-trans-decaprenyl-1,4-benzoquinol + S-adenosyl-L-homocysteine in the cytosol. RXN-9235, encoded by (S_promiscuus_M_contig1_154_1) or (S_promiscuus_M_contig29_8401_1) or (S_promiscuus_M_contig29_8673_1).
- S-adenosyl-L-methionine + 3-demethylubiquinol-10 -> H+ + ubiquinol-10 + S-adenosyl-L-homocysteine in the cytosol. 3-demethylubiquinone-10 3-O-methyltransferase, encoded by (S_promiscuus_M_contig8_18096_1) or (S_promiscuus_M_contig15_3208_1).
- S-adenosyl-L-methionine + 3,4-dihydroxy-5-all-trans-decaprenylbenzoate -> H+ + 3-methoxy-4-hydroxy-5-all-trans-decaprenylbenzoate + S-adenosyl-L-homocysteine in the cytosol. hexaprenyldihydroxybenzoate methyltransferase, encoded by (S_promiscuus_M_contig8_18096_1) or (S_promiscuus_M_contig13_2142_1).

Genes: S_promiscuus_M_contig4_12024_1, S_promiscuus_M_contig19_4616_1, S_promiscuus_M_contig4_12025_1, S_promiscuus_M_contig1_154_1, S_promiscuus_M_contig29_8401_1, S_promiscuus_M_contig29_8673_1, S_promiscuus_M_contig8_18096_1, S_promiscuus_M_contig15_3208_1, S_promiscuus_M_contig13_2142_1